One subsystem of 1756150.10 (emmamglass/ProbioticsAndWomensHealth), a genome-scale metabolic model of Elizabethkingia ursingii: 7 reactions and 10 genes.
The model file names no subsystems; reactions are grouped by the subsystem or pathway that their identifiers have in BiGG, VMH, KEGG or MetaCyc, so a group may be only a fragment of its pathway.
Identifiers like een:BBD30_16685 are KEGG genes, often of other species, which seem to stand in for this genome's matching genes.

1. thiosulfate:6-decylubiquinone oxidoreductase, EC 1.8.5.2
   Decylubiquinone + 2 H2S2O3 ⇌ Decylubiquinol + Tetrathionate  (cytosol)
   Genes: een:BBD30_16685 or aev:EI546_12000

2. alkanesulfonate, reduced-FMN:oxygen oxidoreductase, EC 1.14.14.5
   Alkanesulfonate + O2 + FMNH2 ⇌ H2O + FMN + Sulfite + RCHO  (cytosol)
   Genes: hoh:Hoch_2460

3. Sulfite:ferricytochrome-c oxidoreductase, EC 1.8.2.1
   2 Cytochrome c3+ + H2O + Sulfite ⇌ 2 Cytochrome c2+ + Sulfate + 3 H+  (cytosol)
   Genes: aka:TKWG_16985

4. thiosulfate:cyanide sulfurtranserase, EC 2.8.1.1
   HCN + H2S2O3 ⇌ Thiocyanate + H+ + Sulfite  (cytosol)
   Genes: bra:BRADO1848 or salg:BS332_07535 or elz:FCS00_11930

5. Phosphoadenylyl-Sulfate Reductase (Thioredoxin), EC 1.8.4.8
   3-phosphoadenylylsulfate + trdrd ⇌ Adenosine 3-5-bisphosphate + H+ + Sulfite + trdox  (cytosol)
   Genes: pis:Pisl_1809 or ego:BBD34_05720

6. 3'-Phospho-5'-Adenylyl Sulfate 3'-Phosphohydrolase, EC 3.1.3.7
   H2O + 3-phosphoadenylylsulfate → Phosphate + APS  (cytosol)
   Genes: ego:BBD34_10745

7. L-Homocysteine Hydrogen-Sulfide-Lyase (Deaminating; 2-Oxobutanoate-Forming), EC 4.4.1.2
   H2O + Homocysteine → NH3 + H+ + 2-Oxobutyrate + H2S  (cytosol)

Subsystem: Sulfur metabolism